F2
Organism: Sus scrofa
Protein name: Prothrombin

Receptors in cell-cell communication lists:
1. F2R: listed by ConnectomeDB2025; inferred from the human pair; PMID 10978167
2. F2RL1: listed by ConnectomeDB2025; inferred from the human pair; PMID 10978167
3. F2RL2: listed by ConnectomeDB2025; inferred from the human pair; PMID 12732212
4. F2RL3: listed by ConnectomeDB2025; inferred from the human pair; PMID 12732212
5. GP1BA: listed by ConnectomeDB2025; inferred from the human pair; PMID 11024046, 2933256